A KEGG organism pathway
Organism: Mycoplasmopsis columbina (Prokaryotes > Bacteria > Mycoplasmatota > Mycoplasmopsis)
Projected from a reference pathway through KEGG orthologs, so not all of it need apply to this organism.
Only part of this genome's gene assignments is listed here.

Genes:
* ligA (NCTC10178_00347): DNA ligase (NAD(+)) [K01972; EC 6.5.1.2]
* dnaB (NCTC10178_00449): replicative DNA helicase [K02314; EC 5.6.2.3]
* dnaG (NCTC10178_00282): DNA primase [K02316; EC 2.7.7.101]
* dnaE (NCTC10178_00256): DNA polymerase III alpha subunit [K02337; EC 2.7.7.7]
* dnaN (NCTC10178_00002): DNA polymerase III, beta subunit [K02338; EC 2.7.7.7]
* holA (NCTC10178_00465): DNA-directed DNA polymerase [K02340; EC 2.7.7.7]
* holB (NCTC10178_00414): DNA polymerase III subunit delta [K02341; EC 2.7.7.7]
* dnaX (NCTC10178_00410): DNA-directed DNA polymerase [K02343; EC 2.7.7.7]
* ssb (NCTC10178_00478): single strand binding protein [K03111]
* rnhB_1 (NCTC10178_00082): ribonuclease HII [K03470; EC 3.1.26.4]
* rnhB (NCTC10178_00526): ribonuclease HII [K03470; EC 3.1.26.4]
* polC_2 (NCTC10178_00609): DNA polymerase III polC-type [K03763; EC 2.7.7.7]

Name of this pathway: DNA replication - Mycoplasmopsis columbina
KEGG pathway mcom03030
Class: Genetic Information Processing > Replication and repair
